One subsystem of AGORA2 Fusobacterium nucleatum subsp vincentii 3 1 36A2, a genome-scale metabolic model of Fusobacterium nucleatum subsp vincentii 3 1 36A2, version 2.01: 160 reactions and 108 genes.

1. Demand for ATP, Cytosolic
   ATP + H2O → ADP + H+ + phosphate  (cytosol)

2. DNA replication
   → DNA replication  (cytosol)
   Genes: 68766.4.peg.6 and 68766.4.peg.5 and (68766.4.peg.1427 or 68766.4.peg.1607) and 68766.4.peg.1471 and (68766.4.peg.553 or 68766.4.peg.1691) and 68766.4.peg.1219 and 68766.4.peg.1413 and 68766.4.peg.880 and 68766.4.peg.222 and 68766.4.peg.828 and 68766.4.peg.1172 and 68766.4.peg.1 and 68766.4.peg.378 and (68766.4.peg.760 or 68766.4.peg.710) and (68766.4.peg.1301 or 68766.4.peg.719) and 68766.4.peg.1248 and 68766.4.peg.1978

3. Protein biosynthesis
   → Protein biosynthesis  (cytosol)
   Genes: 68766.4.peg.660 and 68766.4.peg.1903 and 68766.4.peg.1902 and 68766.4.peg.1907 and 68766.4.peg.1917 and 68766.4.peg.1934 and 68766.4.peg.219 and 68766.4.peg.1905 and 68766.4.peg.1915 and 68766.4.peg.1916 and 68766.4.peg.675 and 68766.4.peg.2134 and 68766.4.peg.774 and 68766.4.peg.607 and 68766.4.peg.9 and 68766.4.peg.1206 and 68766.4.peg.231 and 68766.4.peg.1911 and 68766.4.peg.1866 and 68766.4.peg.239 and 68766.4.peg.1395 and 68766.4.peg.8 and 68766.4.peg.877 and 68766.4.peg.2120 and 68766.4.peg.2027 and 68766.4.peg.1900 and 68766.4.peg.1845 and 68766.4.peg.1675 and 68766.4.peg.1564 and 68766.4.peg.1914 and 68766.4.peg.2168 and 68766.4.peg.1563 and 68766.4.peg.2082 and 68766.4.peg.1718 and 68766.4.peg.1567 and 68766.4.peg.1568 and 68766.4.peg.580 and 68766.4.peg.2064 and 68766.4.peg.1396 and 68766.4.peg.1918 and 68766.4.peg.1936 and 68766.4.peg.55 and 68766.4.peg.1935 and 68766.4.peg.1910 and 68766.4.peg.1909 and 68766.4.peg.53 and 68766.4.peg.230 and 68766.4.peg.1370 and 68766.4.peg.1913 and 68766.4.peg.1908 and 68766.4.peg.1904 and 68766.4.peg.876 and 68766.4.peg.1901 and 68766.4.peg.1676 and 68766.4.peg.820 and 68766.4.peg.606 and 68766.4.peg.93 and 68766.4.peg.878 and 68766.4.peg.2083 and 68766.4.peg.1906 and 68766.4.peg.2029 and 68766.4.peg.1919 and 68766.4.peg.1912 and 68766.4.peg.325 and 68766.4.peg.56 and 68766.4.peg.1394 and 68766.4.peg.380 and 68766.4.peg.2081 and 68766.4.peg.695 and 68766.4.peg.1921 and 68766.4.peg.635 and 68766.4.peg.1397 and 68766.4.peg.2087 and 68766.4.peg.548 and 68766.4.peg.1392 and 68766.4.peg.1208

4. RNA transcription
   → RNA transcription  (cytosol)
   Genes: 68766.4.peg.509 and 68766.4.peg.1426 and 68766.4.peg.2167 and 68766.4.peg.1393 and 68766.4.peg.741 and 68766.4.peg.1689 and 68766.4.peg.2079 and 68766.4.peg.419 and 68766.4.peg.2080 and 68766.4.peg.929 and 68766.4.peg.81

Boundary reactions, cytosol, leaves the system: 4-Hydroxy-benzyl alcohol; 5-Methylthio-D-ribose; S-Adenosyl-4-methylthio-2-oxobutanoate; Sodium; Biotin; cardiolipin (tetratetradecanoyl, n-C14:0); cardiolipin (tetrahexadecanoyl, n-C16:0); cardiolipin (tetraoctadecanoyl, n-C18:0); cardiolipin (12-methyl-tetradecanoyl, anteiso-C15); cardiolipin (14-methyl-hexadecanoyl, anteiso-C17); cardiolipin (13-methyl-tetradecanoyl, iso-C15); cardiolipin (14-methyl-pentadecanoyl, iso-C16); cardiolipin (15-methyl-hexadecanoyl, iso-C17); 5-Deoxyadenosine; KDO(2)-lipid IV(A) with laurate; [ThiS protein].

Boundary reactions, extracellular space, both ways: 1,5-Diaminopentane; 4-Aminobutanoate; 7-Aminoclonazepam; Acetate; Acetoacetate; Acetaldehyde; N-acetyl-D-glucosamine; Adenine; Adenosylcobalamin; L-alanine; L-alanyl-L-aspartate; L-alanyl-L-glutamine; L-alanyl-L-glutamate; L-alanylglycine; L-alanyl-L-histidine; L-alanyl-L-leucine; L-alanyl-L-threonine; 7-Amino Nitrozepam; Arbutin; L-arginine; L-asparagine; L-aspartate; Biotin; butanol; Butyrate; calcium(2+); Cadmium; L-cysteinylglycine; Chloramphenicol; cholesterol; Citrate; Chloride; Carbon dioxide; Co2+; chromate; Cu2+; L-cysteine; Cytidine; Clonazepam; 1,4-Dihydroxy-2-naphthoate; 2-deoxy-D-ribose; Ethanolamine; Fe2+; Fe3+; Folate; Formate; D-Fructose; Fumarate; D-Galactose; galactitol; D-Glucosamine; D-glucose; L-glutamine; L-glutamate; Glutarate; Glycine; Glycyl-L-asparagine; Glycyl-L-aspartate; Glycerol; Gly-Cys; Glycyl-L-glutamine; Glycyl-L-glutamate; Glycylleucine; Glycyl-L-methionine; Glycylphenylalanine; Glycylproline; Glycyl-L-tyrosine; proton; Water; Hydrogen sulfide; Hg2+; L-histidine; Hypoxanthine; L-isoleucine; Indole; potassium; D-lactate; L-lactate; L-leucine; L-lysine; Maltose; D-Mannose; methanol; D-Methionine; L-methionine; L-methionyl-L-alanine; L-Methionine Sulfoxide; magnesium; Mn2+; D-Mannitol; Menaquinone 7; Menaquinone 8; Sodium; Nicotinate; Nicotinamide; Nitrosochloramphenicol; Ammonium; Nitrazepam, Benzalin, Neozepam; O2; octadecanoate (n-C18:0); Ornithine; Lead; p-Cresol; L-phenylalanine; Protoheme; hydrogenphosphate; Pimelate; (R)-Pantothenate; Propionate; L-proline; Putrescine; Pyridoxal; Pyridoxal 5-phosphate; Pyruvate; D-ribose; Riboflavin; Salicin; D-glucitol; L-serine; Siroheme; sulfate; Spermidine; Succinate; Sucrose; Thiamin; L-threonine; Thymidine; Trehalose; L-tryptophan; tetradecanoate (n-C14:0); L-tyrosine; uracil; Urea; L-valine; Zinc.

Boundary reactions, cytosol, both ways: Produced biomass; 5,6-Dimethylbenzimidazole; Reduced glutathione; Sulfur; Thiocarboxy-[ThiS protein].

Subsystem: Exchange/demand reaction